One subsystem of AGORA2 Capnocytophaga sputigena ATCC 33612, a genome-scale metabolic model of Capnocytophaga sputigena ATCC 33612, version 2.01: 5 reactions and 2 genes.

reaction | equation | compartment | EC | gene rule | PMID
alpha-dextrin endo-1,6-alpha-glucosidase/ pullulanase, periplasmatic | Dextran 40, 1,6-alpha-D-Glucan + 40 Water -> 40 Maltose | periplasm | - | - | -
Inulin degradation by beta-2->1-fructanase | 29 Water + Chicory inulin -> 29 D-Fructose + D-glucose | cytosol | - | - | -
raffinose hydrolyzing enzyme | Water + Raffinose -> D-Fructose + Melibiose | cytosol | 3.2.1.26 | g.2243.peg.1406 | -
a-galactosidase (melibiose) | Water + Melibiose -> D-Galactose + D-glucose | cytosol | 3.2.1.22 | - | -
sucrose hydrolyzing enzyme | Water + Sucrose -> D-Fructose + D-glucose | cytosol | 3.2.1.26 | g.2243.peg.972 | -

Genes: g.2243.peg.1406, g.2243.peg.972

Subsystem: Plant polysaccharide degradation